Biotin biosynthesis in Chlamydia poikilotherma

Class: Cofactor biosynthesis. Proteins placed by automatic annotation (unreviewed entries).

Sub-pathway: biotin from 7,8-diaminononanoate
Step 2 of 2: biotin synthase (EC 2.8.1.6). Genes: bioB (C834K_0742, A0A3B0PWD5)
  (4R,5S)-dethiobiotin + (sulfur carrier)-SH + 2 reduced [2Fe-2S]-[ferredoxin] + 2 S-adenosyl-L-methionine = (sulfur carrier)-H + biotin + 2 5'-deoxyadenosine + 2 L-methionine + 2 oxidized [2Fe-2S]-[ferredoxin] [RHEA:22060]
